Polypeptide chain elongation in Pseudomonas reidholzensis

Class: Protein biosynthesis. Proteins placed by automatic annotation (unreviewed entries).

Other members. Genes: efp (CCOS865_01752, A0A383RT09)
